Lipoprotein biosynthesis (diacylglyceryl transfer) in Brevibacterium aurantiacum

Class: Protein modification. Proteins placed by automatic annotation (unreviewed entries).

Member: phosphatidylglycerol--prolipoprotein diacylglyceryl transferase (EC 2.5.1.145). Genes: lgt (BAUR9175_02912, A0A1D7W014), lgt (FO013_12940, A0A556CBX8)
  L-cysteinyl-[prolipoprotein] + a 1,2-diacyl-sn-glycero-3-phospho-(1'-sn-glycerol) = an S-1,2-diacyl-sn-glyceryl-L-cysteinyl-[prolipoprotein] + sn-glycerol 1-phosphate + H(+) [RHEA:56712]
